# OGLUM12G08090 targets

Organism: Oryza glumaepatula
Source: PlantRegMap
Method: promoter scan with the factor's binding motif, no further support

Genes with the motif in their promoter (1932):
EPlOGLuG00000000023, EPlOGLuG00000000040, EPlOGLuG00000000043, EPlOGLuG00000000044, EPlOGLuG00000000053, EPlOGLuG00000000058, EPlOGLuG00000000107, EPlOGLuG00000000112, EPlOGLuG00000000113, EPlOGLuG00000000114, EPlOGLuG00000000236, EPlOGLuG00000000239, EPlOGLuG00000000240, EPlOGLuG00000000257, EPlOGLuG00000000263, EPlOGLuG00000000295, EPlOGLuG00000000297, EPlOGLuG00000000299, EPlOGLuG00000000300, EPlOGLuG00000000301, EPlOGLuG00000000307, EPlOGLuG00000000309, EPlOGLuG00000000312, EPlOGLuG00000000317, EPlOGLuG00000000318,
EPlOGLuG00000000320, EPlOGLuG00000000321, EPlOGLuG00000000324, EPlOGLuG00000000325, EPlOGLuG00000000329, EPlOGLuG00000000330, EPlOGLuG00000000332, EPlOGLuG00000000334, EPlOGLuG00000000335, EPlOGLuG00000000341, EPlOGLuG00000000342, EPlOGLuG00000000344, EPlOGLuG00000000345, EPlOGLuG00000000346, EPlOGLuG00000000352, EPlOGLuG00000000353, EPlOGLuG00000000355, EPlOGLuG00000000357, EPlOGLuG00000000358, EPlOGLuG00000000360, EPlOGLuG00000000364, EPlOGLuG00000000427, EPlOGLuG00000000492, EPlOGLuG00000000543, EPlOGLuG00000000550,
EPlOGLuG00000000743, EPlOGLuG00000000841, EPlOGLuG00000000845, EPlOGLuG00000001128, EPlOGLuG00000001191, EPlOGLuG00000001213, EPlOGLuG00000001216, EPlOGLuG00000001219, EPlOGLuG00000001238, EPlOGLuG00000001283, EPlOGLuG00000001917, EPlOGLuG00000001996, EPlOGLuG00000002039, EPlOGLuG00000002187, EPlOGLuG00000002279, EPlOGLuG00000002293, EPlOGLuG00000002297, EPlOGLuG00000002298, EPlOGLuG00000002318, EPlOGLuG00000002336, EPlOGLuG00000002340, EPlOGLuG00000002341, EPlOGLuG00000002353, EPlOGLuG00000002354, EPlOGLuG00000002357,
EPlOGLuG00000002373, EPlOGLuG00000002385, EPlOGLuG00000002396, EPlOGLuG00000002400, EPlOGLuG00000002407, EPlOGLuG00000002410, EPlOGLuG00000002412, EPlOGLuG00000002420, EPlOGLuG00000002429, EPlOGLuG00000002455, EPlOGLuG00000002462, EPlOGLuG00000002486, EPlOGLuG00000002488, EPlOGLuG00000002511, EPlOGLuG00000002681, EPlOGLuG00000002713, EPlOGLuG00000002714, EPlOGLuG00000002743, EPlOGLuG00000002758, EPlOGLuG00000002880, EPlOGLuG00000002883, EPlOGLuG00000002889, EPlOGLuG00000002890, EPlOGLuG00000002900, EPlOGLuG00000002901,
EPlOGLuG00000002902, EPlOGLuG00000002995, EPlOGLuG00000003205, EPlOGLuG00000003217, EPlOGLuG00000003307, EPlOGLuG00000003368, EPlOGLuG00000003373, EPlOGLuG00000003395, EPlOGLuG00000003548, OGLUM01G00750, OGLUM01G00850, OGLUM01G01000, OGLUM01G01530, OGLUM01G01570, OGLUM01G01850, OGLUM01G01860, OGLUM01G02130, OGLUM01G02410, OGLUM01G02420, OGLUM01G02930, OGLUM01G03070, OGLUM01G03220, OGLUM01G03380, OGLUM01G03410, OGLUM01G03480,
OGLUM01G03740, OGLUM01G03940, OGLUM01G04170, OGLUM01G04380, OGLUM01G04400, OGLUM01G04910, OGLUM01G04930, OGLUM01G05200, OGLUM01G05280, OGLUM01G05330, OGLUM01G05980, OGLUM01G06250, OGLUM01G06300, OGLUM01G06440, OGLUM01G06470, OGLUM01G06590, OGLUM01G07270, OGLUM01G07320, OGLUM01G07350, OGLUM01G07520, OGLUM01G07610, OGLUM01G07640, OGLUM01G07960, OGLUM01G08200, OGLUM01G08270,
OGLUM01G08320, OGLUM01G08490, OGLUM01G09060, OGLUM01G09080, OGLUM01G09120, OGLUM01G09500, OGLUM01G09860, OGLUM01G10170, OGLUM01G10260, OGLUM01G10530, OGLUM01G10650, OGLUM01G11270, OGLUM01G11310, OGLUM01G11380, OGLUM01G11540, OGLUM01G11680, OGLUM01G12010, OGLUM01G12210, OGLUM01G12390, OGLUM01G12590, OGLUM01G13350, OGLUM01G13360, OGLUM01G13460, OGLUM01G13660, OGLUM01G13760,
OGLUM01G14230, OGLUM01G14260, OGLUM01G14710, OGLUM01G14720, OGLUM01G14740, OGLUM01G14800, OGLUM01G14920, OGLUM01G14930, OGLUM01G15000, OGLUM01G15220, OGLUM01G15530, OGLUM01G15610, OGLUM01G15650, OGLUM01G15660, OGLUM01G15720, OGLUM01G16180, OGLUM01G16850, OGLUM01G17100, OGLUM01G17220, OGLUM01G17520, OGLUM01G17730, OGLUM01G17780, OGLUM01G18090, OGLUM01G18490, OGLUM01G18550,
OGLUM01G18810, OGLUM01G18900, OGLUM01G19710, OGLUM01G19820, OGLUM01G19840, OGLUM01G19970, OGLUM01G19990, OGLUM01G20330, OGLUM01G20370, OGLUM01G20380, OGLUM01G20730, OGLUM01G20840, OGLUM01G21050, OGLUM01G21350, OGLUM01G21710, OGLUM01G21820, OGLUM01G21990, OGLUM01G22010, OGLUM01G22110, OGLUM01G22580, OGLUM01G22690, OGLUM01G22700, OGLUM01G22710, OGLUM01G22720, OGLUM01G23000,
OGLUM01G23420, OGLUM01G23740, OGLUM01G23750, OGLUM01G23790, OGLUM01G23880, OGLUM01G24070, OGLUM01G24150, OGLUM01G24260, OGLUM01G25050, OGLUM01G25230, OGLUM01G25380, OGLUM01G25450, OGLUM01G25650, OGLUM01G25660, OGLUM01G25770, OGLUM01G25840, OGLUM01G25850, OGLUM01G26190, OGLUM01G26410, OGLUM01G26560, OGLUM01G26680, OGLUM01G26930, OGLUM01G26980, OGLUM01G27470, OGLUM01G27840,
OGLUM01G28070, OGLUM01G28080, OGLUM01G28280, OGLUM01G28360, OGLUM01G28490, OGLUM01G28960, OGLUM01G30120, OGLUM01G30380, OGLUM01G30480, OGLUM01G30730, OGLUM01G31040, OGLUM01G31370, OGLUM01G31430, OGLUM01G31950, OGLUM01G32040, OGLUM01G32390, OGLUM01G32490, OGLUM01G32840, OGLUM01G33610, OGLUM01G33710, OGLUM01G34040, OGLUM01G34380, OGLUM01G34620, OGLUM01G34860, OGLUM01G35110,
OGLUM01G36410, OGLUM01G36420, OGLUM01G36850, OGLUM01G37530, OGLUM01G37800, OGLUM01G37920, OGLUM01G38100, OGLUM01G38490, OGLUM01G38690, OGLUM01G38920, OGLUM01G39500, OGLUM01G39720, OGLUM01G40030, OGLUM01G40600, OGLUM01G40720, OGLUM01G40990, OGLUM01G41090, OGLUM01G41320, OGLUM01G41380, OGLUM01G42240, OGLUM01G42700, OGLUM01G42940, OGLUM01G43040, OGLUM01G43410, OGLUM01G43670,
OGLUM01G43680, OGLUM01G44370, OGLUM01G44520, OGLUM01G44830, OGLUM01G44850, OGLUM01G44910, OGLUM01G45330, OGLUM01G45410, OGLUM01G45550, OGLUM01G45640, OGLUM01G45700, OGLUM01G45930, OGLUM01G46090, OGLUM01G46100, OGLUM01G46130, OGLUM01G46140, OGLUM01G46480, OGLUM01G46680, OGLUM01G46820, OGLUM01G47190, OGLUM01G47370, OGLUM01G47430, OGLUM01G47520, OGLUM01G47660, OGLUM01G47670,
OGLUM01G48250, OGLUM01G48270, OGLUM01G48280, OGLUM01G48350, OGLUM01G48900, OGLUM01G49270, OGLUM01G49860, OGLUM01G50050, OGLUM01G50060, OGLUM02G00040, OGLUM02G00610, OGLUM02G00650, OGLUM02G00730, OGLUM02G00740, OGLUM02G01020, OGLUM02G01500, OGLUM02G01530, OGLUM02G02170, OGLUM02G02180, OGLUM02G02190, OGLUM02G02990, OGLUM02G03360, OGLUM02G03480, OGLUM02G03600, OGLUM02G03610,
OGLUM02G03620, OGLUM02G04070, OGLUM02G04080, OGLUM02G04280, OGLUM02G04290, OGLUM02G04340, OGLUM02G04670, OGLUM02G04840, OGLUM02G05010, OGLUM02G05120, OGLUM02G05430, OGLUM02G05450, OGLUM02G05840, OGLUM02G06510, OGLUM02G06530, OGLUM02G06690, OGLUM02G06840, OGLUM02G07220, OGLUM02G07250, OGLUM02G07460, OGLUM02G07490, OGLUM02G07630, OGLUM02G07890, OGLUM02G08820, OGLUM02G08870,
OGLUM02G09150, OGLUM02G09220, OGLUM02G09360, OGLUM02G09500, OGLUM02G09740, OGLUM02G09760, OGLUM02G09970, OGLUM02G09980, OGLUM02G10400, OGLUM02G10430, OGLUM02G10550, OGLUM02G10580, OGLUM02G10670, OGLUM02G10680, OGLUM02G10960, OGLUM02G10990, OGLUM02G11050, OGLUM02G11590, OGLUM02G11950, OGLUM02G12700, OGLUM02G13130, OGLUM02G13390, OGLUM02G13400, OGLUM02G13630, OGLUM02G13890,
OGLUM02G14280, OGLUM02G14910, OGLUM02G15010, OGLUM02G15200, OGLUM02G15210, OGLUM02G15880, OGLUM02G15990, OGLUM02G16340, OGLUM02G16390, OGLUM02G16420, OGLUM02G16540, OGLUM02G16580, OGLUM02G16660, OGLUM02G16860, OGLUM02G16890, OGLUM02G16900, OGLUM02G16940, OGLUM02G17050, OGLUM02G17260, OGLUM02G17300, OGLUM02G17500, OGLUM02G17770, OGLUM02G17830, OGLUM02G17980, OGLUM02G18050,
OGLUM02G18060, OGLUM02G18110, OGLUM02G18120, OGLUM02G18220, OGLUM02G18440, OGLUM02G18460, OGLUM02G18760, OGLUM02G18850, OGLUM02G18950, OGLUM02G19300, OGLUM02G19310, OGLUM02G19320, OGLUM02G19480, OGLUM02G19800, OGLUM02G19840, OGLUM02G19930, OGLUM02G20150, OGLUM02G20270, OGLUM02G20280, OGLUM02G20450, OGLUM02G20460, OGLUM02G20480, OGLUM02G20670, OGLUM02G20690, OGLUM02G20830,
OGLUM02G21090, OGLUM02G21100, OGLUM02G21230, OGLUM02G21480, OGLUM02G21790, OGLUM02G21970, OGLUM02G21980, OGLUM02G21990, OGLUM02G22030, OGLUM02G22160, OGLUM02G22190, OGLUM02G22900, OGLUM02G22920, OGLUM02G23180, OGLUM02G23250, OGLUM02G23460, OGLUM02G24600, OGLUM02G24620, OGLUM02G25310, OGLUM02G25320, OGLUM02G25360, OGLUM02G25380, OGLUM02G25560, OGLUM02G26080, OGLUM02G26550,
OGLUM02G26560, OGLUM02G26780, OGLUM02G27130, OGLUM02G27400, OGLUM02G27420, OGLUM02G27580, OGLUM02G27680, OGLUM02G27760, OGLUM02G27820, OGLUM02G27830, OGLUM02G27870, OGLUM02G28450, OGLUM02G28570, OGLUM02G28620, OGLUM02G28740, OGLUM02G28750, OGLUM02G28780, OGLUM02G28800, OGLUM02G29060, OGLUM02G29390, OGLUM02G29550, OGLUM02G29570, OGLUM02G29580, OGLUM02G29640, OGLUM02G29660,
OGLUM02G29810, OGLUM02G29840, OGLUM02G30590, OGLUM02G30650, OGLUM02G30860, OGLUM02G30960, OGLUM02G31040, OGLUM02G31050, OGLUM02G31890, OGLUM02G32110, OGLUM02G32260, OGLUM02G32690, OGLUM02G32730, OGLUM02G32920, OGLUM02G32940, OGLUM02G32950, OGLUM02G33090, OGLUM02G33520, OGLUM02G34000, OGLUM02G34250, OGLUM02G34660, OGLUM02G34840, OGLUM02G34990, OGLUM02G35020, OGLUM02G35740,
OGLUM02G35760, OGLUM02G35850, OGLUM02G35890, OGLUM02G36200, OGLUM02G36680, OGLUM02G36770, OGLUM02G37010, OGLUM02G37360, OGLUM02G37400, OGLUM02G37470, OGLUM02G37550, OGLUM02G38160, OGLUM02G38300, OGLUM02G38310, OGLUM02G38410, OGLUM02G38760, OGLUM02G38780, OGLUM02G39040, OGLUM02G39070, OGLUM02G39080, OGLUM02G39150, OGLUM02G39300, OGLUM02G39320, OGLUM02G39560, OGLUM03G00050,
OGLUM03G00670, OGLUM03G00700, OGLUM03G00790, OGLUM03G01290, OGLUM03G01470, OGLUM03G01520, OGLUM03G01530, OGLUM03G01610, OGLUM03G01620, OGLUM03G02080, OGLUM03G02220, OGLUM03G02400, OGLUM03G03160, OGLUM03G03380, OGLUM03G03930, OGLUM03G04030, OGLUM03G04620, OGLUM03G04800, OGLUM03G04820, OGLUM03G04890, OGLUM03G05160, OGLUM03G05350, OGLUM03G05460, OGLUM03G05540, OGLUM03G05550,
OGLUM03G06050, OGLUM03G06060, OGLUM03G06170, OGLUM03G06190, OGLUM03G06250, OGLUM03G06530, OGLUM03G07170, OGLUM03G07560, OGLUM03G07600, OGLUM03G07850, OGLUM03G08400, OGLUM03G08680, OGLUM03G08810, OGLUM03G08900, OGLUM03G09160, OGLUM03G09310, OGLUM03G09520, OGLUM03G09870, OGLUM03G09980, OGLUM03G10120, OGLUM03G10160, OGLUM03G10300, OGLUM03G10710, OGLUM03G10780, OGLUM03G10850,
OGLUM03G10860, OGLUM03G10970, OGLUM03G11000, OGLUM03G11050, OGLUM03G11090, OGLUM03G12230, OGLUM03G12240, OGLUM03G12330, OGLUM03G12710, OGLUM03G12910, OGLUM03G13220, OGLUM03G13590, OGLUM03G13690, OGLUM03G14420, OGLUM03G14460, OGLUM03G14600, OGLUM03G14610, OGLUM03G14870, OGLUM03G14920, OGLUM03G15120, OGLUM03G15180, OGLUM03G15330, OGLUM03G15400, OGLUM03G15510, OGLUM03G15740,
OGLUM03G15910, OGLUM03G15950, OGLUM03G16070, OGLUM03G16410, OGLUM03G16520, OGLUM03G16570, OGLUM03G17050, OGLUM03G17170, OGLUM03G17240, OGLUM03G17500, OGLUM03G17580, OGLUM03G17830, OGLUM03G17850, OGLUM03G17910, OGLUM03G17990, OGLUM03G18260, OGLUM03G18940, OGLUM03G19560, OGLUM03G20090, OGLUM03G20860, OGLUM03G21340, OGLUM03G21710, OGLUM03G21950, OGLUM03G21960, OGLUM03G21980,
OGLUM03G22160, OGLUM03G22730, OGLUM03G23020, OGLUM03G23260, OGLUM03G23720, OGLUM03G24020, OGLUM03G24160, OGLUM03G24380, OGLUM03G24390, OGLUM03G24740, OGLUM03G24900, OGLUM03G24920, OGLUM03G25070, OGLUM03G25080, OGLUM03G25100, OGLUM03G25400, OGLUM03G25470, OGLUM03G25790, OGLUM03G25800, OGLUM03G25970, OGLUM03G26280, OGLUM03G26850, OGLUM03G27180, OGLUM03G27270, OGLUM03G27360,
OGLUM03G27370, OGLUM03G27590, OGLUM03G27620, OGLUM03G27630, OGLUM03G28220, OGLUM03G28260, OGLUM03G28670, OGLUM03G28810, OGLUM03G28850, OGLUM03G28880, OGLUM03G29030, OGLUM03G29150, OGLUM03G29160, OGLUM03G29380, OGLUM03G29430, OGLUM03G29830, OGLUM03G29980, OGLUM03G30000, OGLUM03G30080, OGLUM03G30160, OGLUM03G30180, OGLUM03G30430, OGLUM03G30490, OGLUM03G30720, OGLUM03G30820,
OGLUM03G30890, OGLUM03G31190, OGLUM03G31450, OGLUM03G31990, OGLUM03G32110, OGLUM03G32130, OGLUM03G32250, OGLUM03G32600, OGLUM03G32740, OGLUM03G33030, OGLUM03G33330, OGLUM03G33720, OGLUM03G33740, OGLUM03G33880, OGLUM03G34170, OGLUM03G34370, OGLUM03G34480, OGLUM03G34910, OGLUM03G35190, OGLUM03G35290, OGLUM03G35570, OGLUM03G36240, OGLUM03G36730, OGLUM03G37060, OGLUM03G37190,
OGLUM03G37300, OGLUM03G37410, OGLUM03G37420, OGLUM03G37650, OGLUM03G38070, OGLUM03G38080, OGLUM03G38200, OGLUM03G38360, OGLUM03G38510, OGLUM03G38650, OGLUM03G38660, OGLUM03G38740, OGLUM03G38770, OGLUM03G38780, OGLUM03G38840, OGLUM03G38920, OGLUM03G39000, OGLUM03G39660, OGLUM03G40040, OGLUM03G40210, OGLUM03G40270, OGLUM03G40330, OGLUM03G40890, OGLUM03G40900, OGLUM03G41060,
OGLUM03G41530, OGLUM04G00160, OGLUM04G00550, OGLUM04G00780, OGLUM04G01830, OGLUM04G01970, OGLUM04G02470, OGLUM04G02660, OGLUM04G02780, OGLUM04G03080, OGLUM04G03970, OGLUM04G04070, OGLUM04G04220, OGLUM04G04270, OGLUM04G04370, OGLUM04G04480, OGLUM04G04520, OGLUM04G04640, OGLUM04G04670, OGLUM04G04980, OGLUM04G05230, OGLUM04G05670, OGLUM04G06310, OGLUM04G06390, OGLUM04G06820,
OGLUM04G06920, OGLUM04G08210, OGLUM04G08290, OGLUM04G08420, OGLUM04G08540, OGLUM04G09020, OGLUM04G09080, OGLUM04G09220, OGLUM04G09970, OGLUM04G09980, OGLUM04G10060, OGLUM04G10070, OGLUM04G10260, OGLUM04G10300, OGLUM04G10480, OGLUM04G10980, OGLUM04G11620, OGLUM04G11630, OGLUM04G11890, OGLUM04G11920, OGLUM04G11930, OGLUM04G12370, OGLUM04G12560, OGLUM04G12730, OGLUM04G13180,
OGLUM04G13400, OGLUM04G13840, OGLUM04G14370, OGLUM04G14550, OGLUM04G14710, OGLUM04G14770, OGLUM04G15450, OGLUM04G16260, OGLUM04G16410, OGLUM04G16740, OGLUM04G17510, OGLUM04G17640, OGLUM04G18570, OGLUM04G18580, OGLUM04G18800, OGLUM04G19110, OGLUM04G19140, OGLUM04G19360, OGLUM04G19480, OGLUM04G19690, OGLUM04G19700, OGLUM04G19790, OGLUM04G19870, OGLUM04G19990, OGLUM04G20240,
OGLUM04G20790, OGLUM04G21110, OGLUM04G21820, OGLUM04G21990, OGLUM04G22020, OGLUM04G22190, OGLUM04G22320, OGLUM04G22420, OGLUM04G22430, OGLUM04G22710, OGLUM04G22900, OGLUM04G22920, OGLUM04G23050, OGLUM04G23110, OGLUM04G23120, OGLUM04G23350, OGLUM04G23600, OGLUM04G23650, OGLUM04G23750, OGLUM04G24180, OGLUM04G24370, OGLUM04G24560, OGLUM04G24600, OGLUM04G24690, OGLUM04G24810,
OGLUM04G25060, OGLUM04G25140, OGLUM04G25390, OGLUM04G25400, OGLUM04G25680, OGLUM04G25830, OGLUM04G26710, OGLUM04G26840, OGLUM04G27030, OGLUM04G27620, OGLUM04G27640, OGLUM04G28260, OGLUM04G28540, OGLUM04G28620, OGLUM04G28790, OGLUM04G28960, OGLUM04G28970, OGLUM04G29000, OGLUM04G29330, OGLUM04G29450, OGLUM04G29500, OGLUM04G29670, OGLUM04G29740, OGLUM04G30840, OGLUM04G30850,
OGLUM05G00830, OGLUM05G01140, OGLUM05G01310, OGLUM05G01490, OGLUM05G01620, OGLUM05G01640, OGLUM05G01670, OGLUM05G01840, OGLUM05G01980, OGLUM05G02670, OGLUM05G02730, OGLUM05G02750, OGLUM05G02800, OGLUM05G02980, OGLUM05G02990, OGLUM05G03260, OGLUM05G03310, OGLUM05G03490, OGLUM05G03500, OGLUM05G03660, OGLUM05G03890, OGLUM05G03910, OGLUM05G04090, OGLUM05G04150, OGLUM05G04160,
OGLUM05G04360, OGLUM05G04440, OGLUM05G04620, OGLUM05G04780, OGLUM05G04790, OGLUM05G05460, OGLUM05G05710, OGLUM05G05960, OGLUM05G06370, OGLUM05G06630, OGLUM05G06640, OGLUM05G06710, OGLUM05G06740, OGLUM05G06790, OGLUM05G07140, OGLUM05G07350, OGLUM05G07400, OGLUM05G07750, OGLUM05G08090, OGLUM05G08140, OGLUM05G08190, OGLUM05G08300, OGLUM05G08750, OGLUM05G08930, OGLUM05G09030,
OGLUM05G09770, OGLUM05G09880, OGLUM05G10050, OGLUM05G10290, OGLUM05G10310, OGLUM05G10930, OGLUM05G11780, OGLUM05G11960, OGLUM05G12040, OGLUM05G12170, OGLUM05G12190, OGLUM05G12310, OGLUM05G12350, OGLUM05G12580, OGLUM05G12830, OGLUM05G12910, OGLUM05G13100, OGLUM05G13170, OGLUM05G13230, OGLUM05G13270, OGLUM05G13280, OGLUM05G13470, OGLUM05G13890, OGLUM05G14080, OGLUM05G14300,
OGLUM05G14310, OGLUM05G14460, OGLUM05G14510, OGLUM05G14710, OGLUM05G14750, OGLUM05G15350, OGLUM05G15670, OGLUM05G15690, OGLUM05G15750, OGLUM05G15930, OGLUM05G16070, OGLUM05G16690, OGLUM05G16840, OGLUM05G17030, OGLUM05G17370, OGLUM05G17750, OGLUM05G17980, OGLUM05G18010, OGLUM05G18090, OGLUM05G18130, OGLUM05G18170, OGLUM05G18430, OGLUM05G18500, OGLUM05G18660, OGLUM05G18820,
OGLUM05G18850, OGLUM05G19310, OGLUM05G19660, OGLUM05G19770, OGLUM05G19820, OGLUM05G19930, OGLUM05G20110, OGLUM05G20130, OGLUM05G20190, OGLUM05G20550, OGLUM05G20750, OGLUM05G20760, OGLUM05G20780, OGLUM05G20920, OGLUM05G20930, OGLUM05G21130, OGLUM05G21360, OGLUM05G21460, OGLUM05G21650, OGLUM05G21660, OGLUM05G21670, OGLUM05G21710, OGLUM05G21750, OGLUM05G21820, OGLUM05G21860,
OGLUM05G22260, OGLUM05G22300, OGLUM05G22390, OGLUM05G22450, OGLUM05G22600, OGLUM05G22700, OGLUM05G22870, OGLUM05G22980, OGLUM05G23080, OGLUM05G23190, OGLUM05G23720, OGLUM05G24130, OGLUM05G24330, OGLUM05G24340, OGLUM05G24500, OGLUM05G24810, OGLUM05G24950, OGLUM05G25100, OGLUM05G25190, OGLUM05G25360, OGLUM05G25510, OGLUM05G25610, OGLUM05G25750, OGLUM05G25870, OGLUM05G26160,
OGLUM05G26270, OGLUM05G26310, OGLUM05G26700, OGLUM05G26740, OGLUM05G26980, OGLUM05G27480, OGLUM05G27590, OGLUM05G27620, OGLUM05G27680, OGLUM05G27710, OGLUM05G27810, OGLUM05G27850, OGLUM05G27870, OGLUM05G28260, OGLUM05G29170, OGLUM06G00080, OGLUM06G00160, OGLUM06G00400, OGLUM06G00740, OGLUM06G00970, OGLUM06G01510, OGLUM06G01880, OGLUM06G02050, OGLUM06G02290, OGLUM06G02300,
OGLUM06G02320, OGLUM06G02410, OGLUM06G02420, OGLUM06G02580, OGLUM06G02900, OGLUM06G03130, OGLUM06G03280, OGLUM06G03320, OGLUM06G03330, OGLUM06G03540, OGLUM06G03690, OGLUM06G03790, OGLUM06G03800, OGLUM06G04150, OGLUM06G04190, OGLUM06G04740, OGLUM06G04870, OGLUM06G05100, OGLUM06G05480, OGLUM06G05670, OGLUM06G05770, OGLUM06G05840, OGLUM06G05910, OGLUM06G05980, OGLUM06G06050,
OGLUM06G06460, OGLUM06G06470, OGLUM06G07040, OGLUM06G07450, OGLUM06G07470, OGLUM06G07650, OGLUM06G07770, OGLUM06G07890, OGLUM06G08020, OGLUM06G08240, OGLUM06G08500, OGLUM06G08510, OGLUM06G08770, OGLUM06G09040, OGLUM06G09050, OGLUM06G09410, OGLUM06G09640, OGLUM06G09790, OGLUM06G10290, OGLUM06G10310, OGLUM06G10350, OGLUM06G10360, OGLUM06G10610, OGLUM06G10710, OGLUM06G10800,
OGLUM06G10830, OGLUM06G10950, OGLUM06G10980, OGLUM06G11080, OGLUM06G11300, OGLUM06G11690, OGLUM06G11760, OGLUM06G11850, OGLUM06G11890, OGLUM06G12190, OGLUM06G12310, OGLUM06G12540, OGLUM06G12770, OGLUM06G13030, OGLUM06G13200, OGLUM06G13850, OGLUM06G14080, OGLUM06G14230, OGLUM06G14570, OGLUM06G14820, OGLUM06G14890, OGLUM06G15380, OGLUM06G15760, OGLUM06G16270, OGLUM06G16480,
OGLUM06G16670, OGLUM06G16730, OGLUM06G16780, OGLUM06G16880, OGLUM06G16970, OGLUM06G16980, OGLUM06G17120, OGLUM06G17290, OGLUM06G17370, OGLUM06G18040, OGLUM06G18470, OGLUM06G18480, OGLUM06G19030, OGLUM06G19070, OGLUM06G19120, OGLUM06G19230, OGLUM06G19800, OGLUM06G19880, OGLUM06G20420, OGLUM06G20470, OGLUM06G20490, OGLUM06G20700, OGLUM06G20790, OGLUM06G20800, OGLUM06G20940,
OGLUM06G21660, OGLUM06G21780, OGLUM06G22240, OGLUM06G22390, OGLUM06G22650, OGLUM06G23060, OGLUM06G23070, OGLUM06G23400, OGLUM06G23410, OGLUM06G23490, OGLUM06G23950, OGLUM06G24230, OGLUM06G24460, OGLUM06G24520, OGLUM06G24590, OGLUM06G24600, OGLUM06G24610, OGLUM06G24630, OGLUM06G25270, OGLUM06G25400, OGLUM06G25500, OGLUM06G25650, OGLUM06G25960, OGLUM06G26350, OGLUM06G26390,
OGLUM06G26470, OGLUM06G26560, OGLUM06G26710, OGLUM06G27030, OGLUM06G27120, OGLUM06G27130, OGLUM06G27280, OGLUM06G27380, OGLUM06G27500, OGLUM06G27940, OGLUM06G27980, OGLUM06G28220, OGLUM06G28520, OGLUM06G28630, OGLUM06G28670, OGLUM06G28750, OGLUM06G28840, OGLUM06G28960, OGLUM06G28980, OGLUM06G29480, OGLUM06G29690, OGLUM07G00040, OGLUM07G00380, OGLUM07G01100, OGLUM07G01180,
OGLUM07G01210, OGLUM07G01240, OGLUM07G01360, OGLUM07G01370, OGLUM07G01510, OGLUM07G02130, OGLUM07G02250, OGLUM07G02270, OGLUM07G02420, OGLUM07G02520, OGLUM07G02650, OGLUM07G02820, OGLUM07G02870, OGLUM07G03000, OGLUM07G03170, OGLUM07G03360, OGLUM07G03370, OGLUM07G03760, OGLUM07G03860, OGLUM07G03890, OGLUM07G03900, OGLUM07G03950, OGLUM07G04150, OGLUM07G04170, OGLUM07G04300,
OGLUM07G04420, OGLUM07G04450, OGLUM07G04590, OGLUM07G04720, OGLUM07G04810, OGLUM07G04970, OGLUM07G05260, OGLUM07G05470, OGLUM07G05590, OGLUM07G05810, OGLUM07G05970, OGLUM07G06030, OGLUM07G06040, OGLUM07G06080, OGLUM07G06250, OGLUM07G06460, OGLUM07G06520, OGLUM07G06540, OGLUM07G06710, OGLUM07G06830, OGLUM07G07230, OGLUM07G07290, OGLUM07G07900, OGLUM07G07940, OGLUM07G08350,
OGLUM07G08480, OGLUM07G08560, OGLUM07G09080, OGLUM07G09090, OGLUM07G09190, OGLUM07G09330, OGLUM07G09560, OGLUM07G09650, OGLUM07G10170, OGLUM07G10310, OGLUM07G10410, OGLUM07G10420, OGLUM07G10630, OGLUM07G10680, OGLUM07G10900, OGLUM07G11260, OGLUM07G11270, OGLUM07G11410, OGLUM07G11430, OGLUM07G11530, OGLUM07G11690, OGLUM07G11750, OGLUM07G12020, OGLUM07G12330, OGLUM07G12490,
OGLUM07G12530, OGLUM07G13190, OGLUM07G13470, OGLUM07G13800, OGLUM07G14090, OGLUM07G14180, OGLUM07G14300, OGLUM07G14660, OGLUM07G14680, OGLUM07G14740, OGLUM07G14860, OGLUM07G15040, OGLUM07G15050, OGLUM07G15070, OGLUM07G15290, OGLUM07G15300, OGLUM07G15510, OGLUM07G15790, OGLUM07G16120, OGLUM07G16790, OGLUM07G16820, OGLUM07G16890, OGLUM07G16920, OGLUM07G17210, OGLUM07G17300,
OGLUM07G17370, OGLUM07G17580, OGLUM07G17870, OGLUM07G18080, OGLUM07G18120, OGLUM07G18290, OGLUM07G18490, OGLUM07G18540, OGLUM07G19530, OGLUM07G19960, OGLUM07G20020, OGLUM07G20630, OGLUM07G20940, OGLUM07G21070, OGLUM07G21150, OGLUM07G21270, OGLUM07G21410, OGLUM07G21470, OGLUM07G21510, OGLUM07G21610, OGLUM07G21700, OGLUM07G22060, OGLUM07G22130, OGLUM07G22230, OGLUM07G22340,
OGLUM07G22520, OGLUM07G22550, OGLUM07G22910, OGLUM07G22990, OGLUM07G23320, OGLUM07G23330, OGLUM07G23480, OGLUM07G23520, OGLUM07G23710, OGLUM07G23790, OGLUM07G23810, OGLUM07G23820, OGLUM07G24040, OGLUM07G24120, OGLUM07G24260, OGLUM07G24420, OGLUM07G24610, OGLUM07G24710, OGLUM07G24730, OGLUM07G25050, OGLUM07G25120, OGLUM07G25220, OGLUM07G25240, OGLUM07G25540, OGLUM07G25570,
OGLUM07G26060, OGLUM07G26130, OGLUM07G26320, OGLUM07G26400, OGLUM07G26780, OGLUM07G27080, OGLUM08G00400, OGLUM08G01080, OGLUM08G01250, OGLUM08G01410, OGLUM08G01520, OGLUM08G01560, OGLUM08G01710, OGLUM08G01720, OGLUM08G01730, OGLUM08G01860, OGLUM08G01890, OGLUM08G02520, OGLUM08G02590, OGLUM08G02600, OGLUM08G02740, OGLUM08G02750, OGLUM08G03260, OGLUM08G03280, OGLUM08G03290,
OGLUM08G03300, OGLUM08G03480, OGLUM08G03550, OGLUM08G03850, OGLUM08G03880, OGLUM08G03900, OGLUM08G03920, OGLUM08G03930, OGLUM08G04050, OGLUM08G04310, OGLUM08G04380, OGLUM08G05190, OGLUM08G05200, OGLUM08G05220, OGLUM08G05240, OGLUM08G05250, OGLUM08G05260, OGLUM08G05360, OGLUM08G05640, OGLUM08G06070, OGLUM08G06480, OGLUM08G06540, OGLUM08G06550, OGLUM08G06590, OGLUM08G07020,
OGLUM08G07610, OGLUM08G08000, OGLUM08G08030, OGLUM08G08040, OGLUM08G08280, OGLUM08G08630, OGLUM08G08800, OGLUM08G08820, OGLUM08G08850, OGLUM08G09100, OGLUM08G09370, OGLUM08G09380, OGLUM08G09770, OGLUM08G09790, OGLUM08G09830, OGLUM08G10490, OGLUM08G10840, OGLUM08G11450, OGLUM08G12150, OGLUM08G12250, OGLUM08G12290, OGLUM08G12300, OGLUM08G13200, OGLUM08G13460, OGLUM08G13480,
OGLUM08G14010, OGLUM08G14090, OGLUM08G14480, OGLUM08G14530, OGLUM08G14540, OGLUM08G15100, OGLUM08G15320, OGLUM08G15390, OGLUM08G15400, OGLUM08G15420, OGLUM08G15430, OGLUM08G15870, OGLUM08G15910, OGLUM08G15960, OGLUM08G15980, OGLUM08G16080, OGLUM08G16170, OGLUM08G16320, OGLUM08G16330, OGLUM08G16440, OGLUM08G16570, OGLUM08G16780, OGLUM08G16790, OGLUM08G17080, OGLUM08G17230,
OGLUM08G17480, OGLUM08G18130, OGLUM08G18230, OGLUM08G18300, OGLUM08G18450, OGLUM08G18460, OGLUM08G18520, OGLUM08G18580, OGLUM08G18720, OGLUM08G19070, OGLUM08G19180, OGLUM08G19220, OGLUM08G19280, OGLUM08G19290, OGLUM08G19430, OGLUM08G19640, OGLUM08G19770, OGLUM08G19910, OGLUM08G19990, OGLUM08G20690, OGLUM08G21080, OGLUM08G21140, OGLUM08G21240, OGLUM08G21290, OGLUM08G21610,
OGLUM08G21740, OGLUM08G21750, OGLUM08G21780, OGLUM08G21960, OGLUM08G22000, OGLUM08G22130, OGLUM08G22350, OGLUM08G22460, OGLUM08G22660, OGLUM08G22850, OGLUM08G22870, OGLUM08G22880, OGLUM08G23150, OGLUM08G23220, OGLUM08G23650, OGLUM08G23680, OGLUM08G24170, OGLUM08G24750, OGLUM08G25300, OGLUM08G25470, OGLUM08G25480, OGLUM08G25600, OGLUM08G25610, OGLUM09G00520, OGLUM09G01880,
OGLUM09G01890, OGLUM09G02980, OGLUM09G03020, OGLUM09G03540, OGLUM09G03580, OGLUM09G04130, OGLUM09G04200, OGLUM09G04410, OGLUM09G04710, OGLUM09G04990, OGLUM09G05130, OGLUM09G05450, OGLUM09G05560, OGLUM09G05750, OGLUM09G05980, OGLUM09G06210, OGLUM09G06240, OGLUM09G06710, OGLUM09G07470, OGLUM09G07640, OGLUM09G07920, OGLUM09G07940, OGLUM09G08180, OGLUM09G08360, OGLUM09G08790,
OGLUM09G08810, OGLUM09G08840, OGLUM09G08890, OGLUM09G09130, OGLUM09G09630, OGLUM09G09640, OGLUM09G09860, OGLUM09G09870, OGLUM09G09960, OGLUM09G10280, OGLUM09G10600, OGLUM09G10710, OGLUM09G11040, OGLUM09G11180, OGLUM09G11350, OGLUM09G11540, OGLUM09G11610, OGLUM09G11640, OGLUM09G11720, OGLUM09G11890, OGLUM09G11900, OGLUM09G12450, OGLUM09G12650, OGLUM09G12660, OGLUM09G12690,
OGLUM09G12990, OGLUM09G13010, OGLUM09G13170, OGLUM09G13230, OGLUM09G13720, OGLUM09G13840, OGLUM09G13980, OGLUM09G13990, OGLUM09G14060, OGLUM09G14170, OGLUM09G14240, OGLUM09G14370, OGLUM09G14420, OGLUM09G14680, OGLUM09G14800, OGLUM09G14810, OGLUM09G14970, OGLUM09G14980, OGLUM09G15320, OGLUM09G15780, OGLUM09G16040, OGLUM09G16290, OGLUM09G16300, OGLUM09G16370, OGLUM09G16510,
OGLUM09G16560, OGLUM09G16800, OGLUM09G16910, OGLUM09G17020, OGLUM09G17230, OGLUM09G17320, OGLUM09G17450, OGLUM09G17460, OGLUM09G17520, OGLUM09G17810, OGLUM09G17870, OGLUM09G18090, OGLUM09G18240, OGLUM09G18300, OGLUM09G18480, OGLUM09G18540, OGLUM09G18590, OGLUM09G18810, OGLUM09G19410, OGLUM09G19430, OGLUM09G19490, OGLUM09G19690, OGLUM09G19970, OGLUM09G20390, OGLUM09G20680,
OGLUM09G21160, OGLUM09G21260, OGLUM10G00020, OGLUM10G00140, OGLUM10G00180, OGLUM10G01060, OGLUM10G01160, OGLUM10G01250, OGLUM10G02080, OGLUM10G02140, OGLUM10G02590, OGLUM10G03370, OGLUM10G03680, OGLUM10G04220, OGLUM10G04680, OGLUM10G05440, OGLUM10G05490, OGLUM10G05640, OGLUM10G05820, OGLUM10G06080, OGLUM10G06120, OGLUM10G06230, OGLUM10G06350, OGLUM10G06460, OGLUM10G06570,
OGLUM10G06620, OGLUM10G06670, OGLUM10G06720, OGLUM10G06850, OGLUM10G07420, OGLUM10G07520, OGLUM10G07550, OGLUM10G07590, OGLUM10G07650, OGLUM10G07880, OGLUM10G07950, OGLUM10G08500, OGLUM10G08550, OGLUM10G08630, OGLUM10G08900, OGLUM10G08960, OGLUM10G09170, OGLUM10G09800, OGLUM10G09870, OGLUM10G09980, OGLUM10G10160, OGLUM10G10510, OGLUM10G10610, OGLUM10G10660, OGLUM10G11070,
OGLUM10G11190, OGLUM10G12030, OGLUM10G12100, OGLUM10G12250, OGLUM10G12350, OGLUM10G12650, OGLUM10G12730, OGLUM10G12740, OGLUM10G13220, OGLUM10G13690, OGLUM10G13700, OGLUM10G13890, OGLUM10G14150, OGLUM10G14170, OGLUM10G14190, OGLUM10G14350, OGLUM10G14380, OGLUM10G14430, OGLUM10G14610, OGLUM10G14650, OGLUM10G14710, OGLUM10G14860, OGLUM10G14970, OGLUM10G15230, OGLUM10G15340,
OGLUM10G15460, OGLUM10G15520, OGLUM10G15600, OGLUM10G15870, OGLUM10G15960, OGLUM10G16250, OGLUM10G16550, OGLUM10G16800, OGLUM10G17480, OGLUM10G17650, OGLUM10G17890, OGLUM10G17920, OGLUM10G17930, OGLUM10G17940, OGLUM10G18310, OGLUM10G18370, OGLUM10G18510, OGLUM10G18520, OGLUM10G18770, OGLUM10G18880, OGLUM10G18890, OGLUM10G19060, OGLUM10G19340, OGLUM10G19440, OGLUM10G19990,
OGLUM11G00090, OGLUM11G00400, OGLUM11G00660, OGLUM11G00710, OGLUM11G00840, OGLUM11G01080, OGLUM11G01690, OGLUM11G02070, OGLUM11G02330, OGLUM11G02630, OGLUM11G03180, OGLUM11G03250, OGLUM11G03280, OGLUM11G03370, OGLUM11G03450, OGLUM11G03610, OGLUM11G03630, OGLUM11G03640, OGLUM11G03820, OGLUM11G03860, OGLUM11G03890, OGLUM11G04050, OGLUM11G04110, OGLUM11G04170, OGLUM11G04610,
OGLUM11G04760, OGLUM11G04820, OGLUM11G05140, OGLUM11G05150, OGLUM11G05400, OGLUM11G05490, OGLUM11G05570, OGLUM11G05810, OGLUM11G06190, OGLUM11G06470, OGLUM11G06490, OGLUM11G06700, OGLUM11G06980, OGLUM11G07340, OGLUM11G07810, OGLUM11G07930, OGLUM11G08310, OGLUM11G08340, OGLUM11G08720, OGLUM11G08730, OGLUM11G08830, OGLUM11G09210, OGLUM11G09540, OGLUM11G09550, OGLUM11G10050,
OGLUM11G10130, OGLUM11G10190, OGLUM11G10430, OGLUM11G10550, OGLUM11G10560, OGLUM11G10870, OGLUM11G11330, OGLUM11G11510, OGLUM11G12000, OGLUM11G12130, OGLUM11G12200, OGLUM11G12650, OGLUM11G12670, OGLUM11G13740, OGLUM11G13880, OGLUM11G13950, OGLUM11G14010, OGLUM11G14500, OGLUM11G14540, OGLUM11G14690, OGLUM11G14790, OGLUM11G15080, OGLUM11G15150, OGLUM11G15200, OGLUM11G15230,
OGLUM11G15380, OGLUM11G15410, OGLUM11G15650, OGLUM11G15760, OGLUM11G15920, OGLUM11G15960, OGLUM11G15970, OGLUM11G16040, OGLUM11G16180, OGLUM11G16220, OGLUM11G17050, OGLUM11G17070, OGLUM11G17240, OGLUM11G17330, OGLUM11G17450, OGLUM11G17690, OGLUM11G18080, OGLUM11G18180, OGLUM11G18460, OGLUM11G18630, OGLUM11G18700, OGLUM11G18720, OGLUM11G18740, OGLUM11G19260, OGLUM11G19410,
OGLUM11G19830, OGLUM11G19990, OGLUM11G20410, OGLUM11G20430, OGLUM11G20520, OGLUM11G20630, OGLUM11G20960, OGLUM11G21440, OGLUM11G21490, OGLUM11G21570, OGLUM11G21860, OGLUM11G22030, OGLUM11G22140, OGLUM11G22200, OGLUM11G22310, OGLUM11G22730, OGLUM11G22820, OGLUM11G22920, OGLUM12G00060, OGLUM12G00850, OGLUM12G00870, OGLUM12G00880, OGLUM12G01080, OGLUM12G01090, OGLUM12G01410,
OGLUM12G02220, OGLUM12G02350, OGLUM12G02710, OGLUM12G02920, OGLUM12G03230, OGLUM12G03510, OGLUM12G03590, OGLUM12G03670, OGLUM12G03750, OGLUM12G03960, OGLUM12G04200, OGLUM12G04500, OGLUM12G04510, OGLUM12G04710, OGLUM12G04750, OGLUM12G04850, OGLUM12G04940, OGLUM12G05140, OGLUM12G05150, OGLUM12G05550, OGLUM12G05580, OGLUM12G05590, OGLUM12G05910, OGLUM12G05950, OGLUM12G05960,
OGLUM12G05990, OGLUM12G06100, OGLUM12G06140, OGLUM12G06190, OGLUM12G07510, OGLUM12G07730, OGLUM12G07770, OGLUM12G07890, OGLUM12G08060, OGLUM12G08510, OGLUM12G08810, OGLUM12G09000, OGLUM12G09370, OGLUM12G09800, OGLUM12G10020, OGLUM12G10030, OGLUM12G10110, OGLUM12G10470, OGLUM12G10730, OGLUM12G10860, OGLUM12G10950, OGLUM12G11150, OGLUM12G11470, OGLUM12G11650, OGLUM12G12090,
OGLUM12G12830, OGLUM12G13170, OGLUM12G13270, OGLUM12G13500, OGLUM12G13570, OGLUM12G13640, OGLUM12G14090, OGLUM12G14280, OGLUM12G14330, OGLUM12G14360, OGLUM12G14680, OGLUM12G15080, OGLUM12G15110, OGLUM12G15790, OGLUM12G15850, OGLUM12G15920, OGLUM12G16150, OGLUM12G16230, OGLUM12G16410, OGLUM12G16420, OGLUM12G16460, OGLUM12G16640, OGLUM12G16810, OGLUM12G16900, OGLUM12G16920,
OGLUM12G16970, OGLUM12G17260, OGLUM12G17600, OGLUM12G17660, OGLUM12G17690, OGLUM12G17730, OGLUM12G18170, OGLUM12G18260, OGLUM12G18320, OGLUM12G18550, OGLUM12G18710, OGLUM12G19070, OGLUM12G19170, OGLUM12G19280, OGLUM12G19340, OGLUM12G19360, OGLUM12G19410, OGLUM12G19490, OGLUM12G19670, OGLUM12G19850, OGLUM12G20080, OGLUM12G20200, OGLUM12G20260, OGLUM12G20270, OGLUM12G20380,
OGLUM12G20420, OGLUM12G20580, OGLUM12G20840, OGLUM12G21480, OGLUM12G21600, OGLUM12G21770, OGLUM12G21780
